Clusters of the STRING functional association network
Organism: Cajanus cajan

deSUMOylase activity, and NLS-bearing protein import into nucleus: KK1_049229, KK1_048274, KK1_047853, KK1_047650, KK1_047505, KK1_046775, KK1_046513, KK1_046302, KK1_046130, KK1_045886, KK1_044774, KK1_044425, KK1_044370, KK1_043655, KK1_042375, KK1_041433, KK1_041385, KK1_040602, KK1_040175, KK1_039939, KK1_036979, KK1_034482, KK1_034163, KK1_032517, KK1_031980, KK1_031388, KK1_027181, KK1_001025, KK1_002085, KK1_004200, KK1_004394, KK1_004393, KK1_018111, KK1_013315, KK1_024015, KK1_022659, KK1_008790, KK1_005854, KK1_006462, KK1_007046, KK1_007443, KK1_007469, KK1_020223, KK1_021246, KK1_021256, KK1_021252, KK1_021420, KK1_048811, KK1_045876, KK1_048150, KK1_047930
deSUMOylase activity, and NLS-bearing protein import into nucleus: KK1_049229, KK1_048274, KK1_047853, KK1_047650, KK1_046775, KK1_046513, KK1_046302, KK1_046130, KK1_045886, KK1_044774, KK1_044425, KK1_044370, KK1_043655, KK1_042375, KK1_041433, KK1_041385, KK1_040602, KK1_040175, KK1_039939, KK1_036979, KK1_034482, KK1_034163, KK1_032517, KK1_031980, KK1_031388, KK1_027181, KK1_001025, KK1_002085, KK1_004200, KK1_004394, KK1_004393, KK1_018111, KK1_024015, KK1_022659, KK1_008790, KK1_005854, KK1_006462, KK1_007046, KK1_007469, KK1_020223, KK1_021246, KK1_021256, KK1_021252, KK1_021420, KK1_045876, KK1_048150
deSUMOylase activity, and NLS-bearing protein import into nucleus: KK1_049229, KK1_048274, KK1_047853, KK1_047650, KK1_046775, KK1_046513, KK1_046302, KK1_046130, KK1_045886, KK1_044774, KK1_044425, KK1_044370, KK1_043655, KK1_041385, KK1_040602, KK1_040175, KK1_039939, KK1_036979, KK1_034482, KK1_034163, KK1_032517, KK1_031980, KK1_031388, KK1_001025, KK1_004200, KK1_004394, KK1_004393, KK1_018111, KK1_024015, KK1_022659, KK1_008790, KK1_005854, KK1_006462, KK1_007046, KK1_007469, KK1_020223, KK1_021246, KK1_021256, KK1_021420, KK1_045876, KK1_048150
deSUMOylase activity, and NLS-bearing protein import into nucleus: KK1_049229, KK1_048274, KK1_047650, KK1_046513, KK1_046302, KK1_046130, KK1_044774, KK1_044425, KK1_044370, KK1_043655, KK1_041385, KK1_040602, KK1_040175, KK1_039939, KK1_036979, KK1_034482, KK1_034163, KK1_032517, KK1_031980, KK1_031388, KK1_001025, KK1_004394, KK1_004393, KK1_018111, KK1_024015, KK1_022659, KK1_008790, KK1_005854, KK1_006462, KK1_020223, KK1_021246, KK1_021256, KK1_021420, KK1_045876, KK1_048150
deSUMOylase activity, and Cleavage in ITS2 between 5.8S rRNA and LSU-rRNA of tricistronic rRNA transcript (SSU-rRNA, 5.8S rRNA, LSU-rRNA): KK1_049229, KK1_048274, KK1_047650, KK1_046513, KK1_046130, KK1_044774, KK1_044425, KK1_044370, KK1_043655, KK1_041385, KK1_040175, KK1_039939, KK1_036979, KK1_034482, KK1_034163, KK1_032517, KK1_031980, KK1_031388, KK1_001025, KK1_004394, KK1_004393, KK1_018111, KK1_024015, KK1_022659, KK1_005854, KK1_006462, KK1_020223, KK1_021256, KK1_048150
deSUMOylase activity, and Cleavage in ITS2 between 5.8S rRNA and LSU-rRNA of tricistronic rRNA transcript (SSU-rRNA, 5.8S rRNA, LSU-rRNA): KK1_049229, KK1_048274, KK1_047650, KK1_046513, KK1_044774, KK1_044425, KK1_044370, KK1_043655, KK1_041385, KK1_040175, KK1_039939, KK1_034482, KK1_032517, KK1_031980, KK1_031388, KK1_001025, KK1_004394, KK1_018111, KK1_024015, KK1_022659, KK1_005854, KK1_006462, KK1_048150
deSUMOylase activity, and Cleavage in ITS2 between 5.8S rRNA and LSU-rRNA of tricistronic rRNA transcript (SSU-rRNA, 5.8S rRNA, LSU-rRNA): KK1_048274, KK1_046513, KK1_044425, KK1_044370, KK1_043655, KK1_041385, KK1_040175, KK1_039939, KK1_032517, KK1_031980, KK1_031388, KK1_001025, KK1_018111, KK1_022659, KK1_005854, KK1_006462
Mixed, incl. Cleavage in ITS2 between 5.8S rRNA and LSU-rRNA of tricistronic rRNA transcript (SSU-rRNA, 5.8S rRNA, LSU-rRNA), and Integral membrane protein DUF92: KK1_046513, KK1_044425, KK1_044370, KK1_039939, KK1_032517, KK1_031388, KK1_001025, KK1_018111, KK1_022659, KK1_005854, KK1_006462
Mixed, incl. Cleavage in ITS2 between 5.8S rRNA and LSU-rRNA of tricistronic rRNA transcript (SSU-rRNA, 5.8S rRNA, LSU-rRNA), and Integral membrane protein DUF92: KK1_044425, KK1_031388, KK1_001025, KK1_018111, KK1_022659, KK1_005854
Mixed, incl. SUMO-specific endopeptidase activity, and Sad1 / UNC-like C-terminal: KK1_047108, KK1_036335, KK1_033341, KK1_033342, KK1_031766, KK1_026298, KK1_001094, KK1_018782, KK1_009263, KK1_004881, KK1_020757
Mixed, incl. Sad1 / UNC-like C-terminal , and SUMO-specific endopeptidase activity: KK1_047108, KK1_033341, KK1_033342, KK1_031766, KK1_001094, KK1_018782
Mixed, incl. Late embryogenesis abundant protein, and Importin beta family: KK1_037983, KK1_017742, KK1_011581, KK1_010198, KK1_010673
Mixed, incl. Regulator of chromosome condensation, RCC1, and NLS-bearing protein import into nucleus: KK1_044735, KK1_041273, KK1_041208, KK1_030914, KK1_030028, KK1_029783, KK1_029050, KK1_028183, KK1_000631, KK1_023038, KK1_011367, KK1_011859, KK1_013089, KK1_022180, KK1_022391, KK1_008426, KK1_005231, KK1_007971, KK1_019935, KK1_021253, KK1_021276
Mixed, incl. Regulator of chromosome condensation (RCC1) repeat, and Xylem development: KK1_041273, KK1_041208, KK1_030914, KK1_029050, KK1_028183, KK1_023038, KK1_011859, KK1_013089, KK1_022180, KK1_008426, KK1_019935
Xylem development, and Photoreceptor activity: KK1_041208, KK1_028183, KK1_023038, KK1_011859, KK1_022180
Regulator of chromosome condensation (RCC1) repeat, and NLS-bearing protein import into nucleus: KK1_044735, KK1_030028, KK1_029783, KK1_000631, KK1_011367, KK1_022391, KK1_005231, KK1_007971, KK1_021253, KK1_021276
Cellular response to freezing, and Drug-mediated inhibition of CDK4/CDK6 activity: KK1_044735, KK1_030028, KK1_011367, KK1_005231, KK1_007971
Sterol biosynthetic process, and Squalene cyclase: KK1_046893, KK1_044208, KK1_044031, KK1_043587, KK1_043452, KK1_042960, KK1_042730, KK1_039091, KK1_038911, KK1_036162, KK1_035908, KK1_034679, KK1_034185, KK1_027623, KK1_026418, KK1_026422, KK1_024842, KK1_000039, KK1_000021, KK1_000698, KK1_001234, KK1_001498, KK1_002677, KK1_015112, KK1_015786, KK1_015842, KK1_015843, KK1_015836, KK1_017880, KK1_018889, KK1_019393, KK1_012268, KK1_012496, KK1_012495, KK1_023897, KK1_021564, KK1_008346, KK1_008400, KK1_008771, KK1_009087, KK1_009344, KK1_009587, KK1_009931, KK1_010491, KK1_005037, KK1_005416, KK1_005782, KK1_006446, KK1_021306, KK1_049931, KK1_050364
Sterol biosynthetic process, and Squalene cyclase: KK1_046893, KK1_044208, KK1_044031, KK1_043587, KK1_043452, KK1_042960, KK1_039091, KK1_038911, KK1_036162, KK1_035908, KK1_034185, KK1_026418, KK1_026422, KK1_024842, KK1_000039, KK1_000021, KK1_000698, KK1_001498, KK1_002677, KK1_015112, KK1_015786, KK1_015842, KK1_015843, KK1_015836, KK1_017880, KK1_018889, KK1_019393, KK1_012268, KK1_012496, KK1_012495, KK1_023897, KK1_021564, KK1_008346, KK1_008400, KK1_009087, KK1_009344, KK1_009587, KK1_009931, KK1_010491, KK1_005037, KK1_005416, KK1_005782, KK1_006446, KK1_021306, KK1_049931, KK1_050364
Sterol biosynthetic process, and Squalene cyclase: KK1_044208, KK1_043587, KK1_043452, KK1_042960, KK1_039091, KK1_038911, KK1_036162, KK1_035908, KK1_034185, KK1_026418, KK1_026422, KK1_000039, KK1_000021, KK1_000698, KK1_001498, KK1_002677, KK1_015786, KK1_015842, KK1_015843, KK1_015836, KK1_018889, KK1_019393, KK1_012268, KK1_012496, KK1_012495, KK1_023897, KK1_021564, KK1_008346, KK1_008400, KK1_009087, KK1_009344, KK1_009587, KK1_009931, KK1_010491, KK1_005416, KK1_005782, KK1_006446, KK1_021306, KK1_049931, KK1_050364
Steroid biosynthesis, and Squalene cyclase: KK1_044208, KK1_043452, KK1_042960, KK1_039091, KK1_038911, KK1_036162, KK1_035908, KK1_026418, KK1_026422, KK1_000039, KK1_000021, KK1_000698, KK1_002677, KK1_015786, KK1_015842, KK1_015843, KK1_015836, KK1_018889, KK1_019393, KK1_012268, KK1_012496, KK1_012495, KK1_023897, KK1_021564, KK1_008400, KK1_009344, KK1_009587, KK1_006446, KK1_021306, KK1_050364
Steroid biosynthesis, and Squalene cyclase: KK1_044208, KK1_043452, KK1_042960, KK1_039091, KK1_038911, KK1_036162, KK1_026418, KK1_026422, KK1_000039, KK1_000021, KK1_000698, KK1_002677, KK1_015842, KK1_015843, KK1_015836, KK1_018889, KK1_012268, KK1_012496, KK1_023897, KK1_008400, KK1_009344, KK1_009587, KK1_021306, KK1_050364
Steroid biosynthesis, and Endogenous sterols: KK1_043452, KK1_042960, KK1_038911, KK1_026418, KK1_026422, KK1_000039, KK1_002677, KK1_015842, KK1_015843, KK1_018889, KK1_012268, KK1_012496, KK1_008400, KK1_009344
Mixed, incl. C-4 methylsterol oxidase activity, and Endogenous sterols: KK1_043452, KK1_026418, KK1_002677, KK1_015843, KK1_018889, KK1_008400
Mixed, incl. Endogenous sterols, and Cholesterol metabolic process: KK1_042960, KK1_038911, KK1_000039, KK1_012268, KK1_012496, KK1_009344
Squalene cyclase, and Squalene epoxidase: KK1_044208, KK1_000021, KK1_000698, KK1_023897, KK1_050364
Hydroxymethylglutaryl-CoA reductase, eukaryotic/archaeal type, and Isopentenyl diphosphate biosynthetic process, mevalonate pathway: KK1_034185, KK1_001498, KK1_008346, KK1_009087, KK1_010491, KK1_005782
Monooxygenase/2-heptyl-3-hydroxy-4(1H)-quinolone synthase, and Putative cyclase: KK1_025378, KK1_008378, KK1_008394, KK1_008377, KK1_005038, KK1_008068
Carotenoid biosynthesis, and Isopentenyl diphosphate biosynthetic process, methylerythritol 4-phosphate pathway: KK1_047372, KK1_043698, KK1_042307, KK1_038311, KK1_037725, KK1_035641, KK1_034660, KK1_034625, KK1_034663, KK1_032074, KK1_030731, KK1_029976, KK1_028792, KK1_027159, KK1_026872, KK1_026012, KK1_025994, KK1_004324, KK1_016452, KK1_016453, KK1_016778, KK1_017166, KK1_019123, KK1_012327, KK1_012543, KK1_013156, KK1_013644, KK1_022683, KK1_022690, KK1_011138, KK1_007127, KK1_007549, KK1_019850, KK1_019854, KK1_049799, KK1_050237
Carotenoid biosynthesis: KK1_047372, KK1_037725, KK1_035641, KK1_034660, KK1_034625, KK1_034663, KK1_032074, KK1_030731, KK1_029976, KK1_028792, KK1_025994, KK1_016452, KK1_016778, KK1_017166, KK1_013156, KK1_011138, KK1_007127, KK1_007549, KK1_019850, KK1_019854
Xanthophyll biosynthetic process, and VDE lipocalin domain: KK1_037725, KK1_035641, KK1_034660, KK1_034625, KK1_034663, KK1_032074, KK1_030731, KK1_016452, KK1_017166, KK1_013156, KK1_011138, KK1_007549
Xanthophyll biosynthetic process: KK1_035641, KK1_034663, KK1_032074, KK1_030731, KK1_016452, KK1_017166
Carotene biosynthetic process, and Etioplast organization: KK1_047372, KK1_028792, KK1_016778, KK1_007127, KK1_019850, KK1_019854
Isopentenyl diphosphate biosynthetic process, methylerythritol 4-phosphate pathway, and 1-deoxy-D-xylulose 5-phosphate metabolic process: KK1_043698, KK1_042307, KK1_038311, KK1_027159, KK1_026872, KK1_004324, KK1_012327, KK1_012543, KK1_013644, KK1_050237
Isopentenyl diphosphate biosynthetic process, methylerythritol 4-phosphate pathway: KK1_038311, KK1_026872, KK1_012327, KK1_013644, KK1_050237
Prenyltransferase activity, and Sesquiterpenoid and triterpenoid biosynthesis: KK1_045887, KK1_044902, KK1_044648, KK1_044570, KK1_044533, KK1_044146, KK1_043159, KK1_042958, KK1_042868, KK1_041522, KK1_040032, KK1_039439, KK1_038306, KK1_036041, KK1_036040, KK1_036032, KK1_035691, KK1_035369, KK1_035367, KK1_033947, KK1_031685, KK1_030904, KK1_030900, KK1_029829, KK1_029688, KK1_027709, KK1_027019, KK1_025459, KK1_025300, KK1_001268, KK1_001266, KK1_003641, KK1_003643, KK1_003752, KK1_013858, KK1_022826, KK1_023062, KK1_023586, KK1_023678, KK1_017370, KK1_018521, KK1_018756, KK1_018843, KK1_011389, KK1_012863, KK1_013022, KK1_013722, KK1_021592, KK1_021741, KK1_021743, KK1_009923, KK1_005506, KK1_005507, KK1_005793, KK1_006039, KK1_006658, KK1_007311, KK1_008132, KK1_020968
Vitamin E metabolic process, and Polyprenyltransferase activity: KK1_045887, KK1_044902, KK1_044648, KK1_044570, KK1_044146, KK1_042958, KK1_042868, KK1_041522, KK1_040032, KK1_038306, KK1_036041, KK1_036040, KK1_030904, KK1_030900, KK1_029688, KK1_027709, KK1_001268, KK1_001266, KK1_003752, KK1_023062, KK1_023586, KK1_011389, KK1_012863, KK1_013722, KK1_021741, KK1_021743, KK1_009923, KK1_005507, KK1_005793, KK1_006658, KK1_007311, KK1_008132, KK1_020968
Vitamin E metabolic process: KK1_044902, KK1_044648, KK1_044570, KK1_044146, KK1_042868, KK1_041522, KK1_040032, KK1_036041, KK1_036040, KK1_030904, KK1_030900, KK1_029688, KK1_003752, KK1_023062, KK1_023586, KK1_011389, KK1_021741, KK1_021743, KK1_009923, KK1_005793, KK1_006658, KK1_007311, KK1_008132, KK1_020968
Vitamin E metabolic process: KK1_044902, KK1_044648, KK1_044570, KK1_044146, KK1_042868, KK1_041522, KK1_040032, KK1_036041, KK1_036040, KK1_030904, KK1_030900, KK1_029688, KK1_003752, KK1_023586, KK1_009923, KK1_005793, KK1_006658, KK1_008132, KK1_020968
UbiA prenyltransferase family: KK1_044902, KK1_044570, KK1_044146, KK1_042868, KK1_030904, KK1_030900, KK1_029688, KK1_006658, KK1_008132, KK1_020968
